Organism: Methanosarcina horonobensis HB-1 = JCM 15518. Proteins placed by automatic annotation (unreviewed entries).

Member. Genes: MSHOH_0616 (A0A0E3S713)
  C-terminal L-cysteinyl-[HypE protein] + carbamoyl phosphate + ATP + H2O = C-terminal S-carboxamide-L-cysteinyl-[HypE protein] + AMP + phosphate + diphosphate + H(+) [RHEA:55636]

Pathway: [NiFe] hydrogenase maturation (protein modification) in Methanosarcina horonobensis HB-1 = JCM 15518.
